One subsystem of Path2Models BMID000000141305, a genome-scale metabolic model of Laccaria bicolor (strain S238N-H82 / ATCC MYA-4686): 2 reactions and 3 genes.
The model assigns no subsystems; reactions are grouped by the KEGG pathway of their KEGG reaction, so a group may be only a fragment of its pathway. Arrows are two-way because the pipeline did not curate directions.

1. salicylate,NADH:oxygen oxidoreductase (1-hydroxylating, decarboxylating), EC 1.14.13.1
   2 H(+) + NADH(2-) + salicylate + dioxygen <=> CO(2) + catechol + H2O + NAD(+)  (intracellular)
   Genes: LACBIDRAFT_252315 or LACBIDRAFT_298169 or LACBIDRAFT_298461

2. 1-hydroxy-2-naphthoate,NADH:oxygen oxidoreductase (2-hydroxylating, decarboxylating), EC 1.14.13.1, 1.14.13.135
   2 H(+) + NADH(2-) + 1-hydroxy-2-naphthoate + dioxygen <=> CO(2) + H2O + NAD(+) + naphthalene-1,2-diol  (intracellular)
   Genes: LACBIDRAFT_252315 or LACBIDRAFT_298169 or LACBIDRAFT_298461

Genes: LACBIDRAFT_252315, LACBIDRAFT_298169, LACBIDRAFT_298461

Subsystem: Polycyclic aromatic hydrocarbon degradation